A KEGG organism pathway
Organism: Bacteroides hominis Tbg-22
Genes are placed on KEGG's reference pathway by orthology. The organism may not use every step.
Only part of this genome's gene assignments is listed here.

[Reactions]
  UDP-N-acetyl-alpha-D-glucosamine => UDP-3-O-(3-hydroxytetradecanoyl)-N-acetylglucosamine. (3R)-3-Hydroxytetradecanoyl-[acyl-carrier protein] + UDP-N-acetyl-alpha-D-glucosamine <=> Acyl-carrier protein + UDP-3-O-(3-hydroxytetradecanoyl)-N-acetylglucosamine (R04567, EC 2.3.1.129). Catalysed by UDP-N-acetylglucosamine acyltransferase: lpxA (OXB14_007485).
  UDP-2,3-bis(3-hydroxytetradecanoyl)glucosamine + Lipid X => Lipid A disaccharide. UDP-2,3-bis(3-hydroxytetradecanoyl)glucosamine + Lipid X <=> UDP + Lipid A disaccharide (R04606, EC 2.4.1.182). Catalysed by lipid-A-disaccharide synthase: lpxB (OXB14_006895).

Name of this pathway: Lipopolysaccharide biosynthesis - Bacteroides hominis Tbg-22
KEGG pathway bhom00540
Class: Metabolism > Glycan biosynthesis and metabolism
